Oxidative phosphorylation in Sinorhizobium glycinis

Class: Energy metabolism. Proteins placed by automatic annotation (unreviewed entries).

Member: cytochrome-c oxidase (EC 7.1.1.9). Genes: AU381_25380 (A0A178XIL7), AU381_02765 (A0A178Y281), AU381_26830 (A0A178Y6E9)
  4 Fe(II)-[cytochrome c] + O2 + 8 H(+)(in) = 4 Fe(III)-[cytochrome c] + 2 H2O + 4 H(+)(out) [RHEA:11436]
Other members. Genes: AU381_25365 (A0A178XIM8)
